Pathway: Degradation of flavonoids - Rickettsiales endosymbiont of Stachyamoeba lipophora
KEGG pathway ren00946
Organism: Rickettsiales endosymbiont of Stachyamoeba lipophora (Prokaryotes > Bacteria > Alphaproteobacteria > unclassified Rickettsiales)
Genes are placed on KEGG's reference pathway by orthology. The organism may not use every step.
Class: Metabolism > Biosynthesis of other secondary metabolites

Flavonoids are polyphenolic compounds with the C6-C3-C6 skeleton structure. Natural flavonoids, including their O-glycoside and C-glycoside forms, are synthesized as plant secondary metabolites and thus ubiquitously found in foods of plant origin. Because of the potential health benefits of dietary flavonoids, there has been much interest in characterizing the involvement of gut microbiome and identifying key metabolites and their interactions. For example, equol metabolized from soy products is known to have estrogenic activity.

Reactions
Daidzin => Daidzein. Daidzin + H2O <=> Daidzein + beta-D-Glucose (R13051, EC 3.2.1.21). Catalysed by beta-glucosidase: EF513_02150.
Genistin => Genistein. Genistin + H2O <=> Genistein + beta-D-Glucose (R13052, EC 3.2.1.21). Catalysed by beta-glucosidase: EF513_02150.
Isoquercitrin => Quercetin. Isoquercitrin + H2O <=> Quercetin + beta-D-Glucose (R13065, EC 3.2.1.21). Catalysed by beta-glucosidase: EF513_02150.
Naringenin 7-O-beta-D-glucoside => Naringenin. Naringenin 7-O-beta-D-glucoside + H2O <=> Naringenin + beta-D-Glucose (R13081, EC 3.2.1.21). Catalysed by beta-glucosidase: EF513_02150.
